Tryptophan biosynthesis

Organism: Aegilops umbellulata
Source: Plant Reactome R-AUM-1119494; GO: L-tryptophan biosynthetic process (GO:0000162)

Inferred computationally, by protein orthology, from the curated rice pathway; names of forms and residue numbers follow that pathway's proteins.

Parent pathway: Amino acid biosynthesis

Steps in order:

(1) Anthranilate synthase
Reaction: L-Gln + chorismate → L-Glu + PYR + anthranilate
Location: chloroplast
Catalysed by: anthranilate synthase, anthranilate synthase activity (EC 4.1.3.27)
Where:
  L-Gln = L-glutamine zwitterion
  chorismate = chorismic acid
  L-Glu = L-glutamate(1-)
  PYR = pyruvate
  anthranilate = anthranilic acid
  anthranilate synthase = complex of anthranilate synthase alpha subunit, Homologues of anthranilate synthase beta-subunit 1 (Os04g0463500)
  anthranilate synthase alpha subunit = any of AeUmb.TA1851.r1.4UG0033110, AeUmb.TA1851.r1.5UG0048480, AeUmb.TA1851.r1.7UG0022190
  Homologues of anthranilate synthase beta-subunit 1 (Os04g0463500) = any of AeUmb.TA1851.r1.7UG0052190, AeUmb.TA1851.r1.2UG0018900
Leads to: step 2

(2) Anthranilate phosphoribosyltransferase
Reaction: PRPP + anthranilate → N-(5'-phosphoribosyl)-anthranilate + PPi
Location: chloroplast
Catalysed by: anthranilate phosphoribosyltransferase, anthranilate phosphoribosyltransferase activity (EC 2.4.2.18)
Where:
  PRPP = 5-O-phosphono-alpha-D-ribofuranosyl diphosphate
  N-(5'-phosphoribosyl)-anthranilate = N-(5-phospho-beta-D-ribosyl)anthranilic acid
  anthranilate phosphoribosyltransferase = any of AeUmb.TA1851.r1.6UG0020030, AeUmb.TA1851.r1.5UG0048640
Leads to: step 3

(3) Phosphoribosylanthranilate isomerase
Reaction: N-(5'-phosphoribosyl)-anthranilate → 1-(o-carboxyphenylamino)-1'-deoxyribulose-5'-phosphate
Location: chloroplast
Catalysed by: AeUmb.TA1851.r1.7UG0014520, phosphoribosylanthranilate isomerase activity (EC 5.3.1.24)
Where:
  1-(o-carboxyphenylamino)-1'-deoxyribulose-5'-phosphate = 1-(2-carboxyphenylamino)-1-deoxy-D-ribulose 5-phosphate
Leads to: step 4

(4) indole-3-glycerol-phosphate synthase
Reaction: 1-(o-carboxyphenylamino)-1'-deoxyribulose-5'-phosphate → CO2 + H2O + indole-3-glycerol-phosphate
Location: chloroplast
Catalysed by: AeUmb.TA1851.r1.5UG0017790, indole-3-glycerol-phosphate synthase activity (EC 4.1.1.48)
Where:
  indole-3-glycerol-phosphate = 1-C-(indol-3-yl)glycerol 3-phosphate
Leads to: step 5

(5) Indole-3-glycerol-phosphate lyase
Reaction: indole-3-glycerol-phosphate → D-glyceraldehyde-3-phosphate + indole
Location: chloroplast
Catalysed by: tryptophan synthase, indole-3-glycerol-phosphate lyase activity (EC 4.1.2.8)
Where:
  D-glyceraldehyde-3-phosphate = glyceraldehyde 3-phosphate
  indole = 1H-indole
  tryptophan synthase = complex of tryptophan synthase alpha-subunit (Os03g0797300), tryptophan synthase beta subunit
  tryptophan synthase alpha-subunit (Os03g0797300) = any of Homologues of Tryptophan synthase alpha-subunit (Os03g0797500), AeUmb.TA1851.r1.6UG0049180
  Homologues of Tryptophan synthase alpha-subunit (Os03g0797500) = any of AeUmb.TA1851.r1.7UG0052230, AeUmb.TA1851.r1.5UG0043860, AeUmb.TA1851.r1.5UG0043810, AeUmb.TA1851.r1.5UG0043850
  tryptophan synthase beta subunit = any of AeUmb.TA1851.r1.7UG0011220, AeUmb.TA1851.r1.7UG0019490
Leads to: step 6

(6) Tryptophan synthase
Reaction: L-Ser + indole → H2O + L-Trp
Location: chloroplast
Catalysed by: tryptophan synthase, tryptophan synthase activity (EC 4.2.1.20)
Where:
  L-Ser = L-serine zwitterion
  L-Trp = L-tryptophan zwitterion

Members (16): AeUmb.TA1851.r1.2UG0018900, AeUmb.TA1851.r1.4UG0033110, AeUmb.TA1851.r1.5UG0017790, AeUmb.TA1851.r1.5UG0043810, AeUmb.TA1851.r1.5UG0043850, AeUmb.TA1851.r1.5UG0043860, AeUmb.TA1851.r1.5UG0048480, AeUmb.TA1851.r1.5UG0048640, AeUmb.TA1851.r1.6UG0020030, AeUmb.TA1851.r1.6UG0049180, AeUmb.TA1851.r1.7UG0011220, AeUmb.TA1851.r1.7UG0014520, AeUmb.TA1851.r1.7UG0019490, AeUmb.TA1851.r1.7UG0022190, AeUmb.TA1851.r1.7UG0052190, AeUmb.TA1851.r1.7UG0052230